Thiamine diphosphate biosynthesis in Paracoccus haematequi

Class: Cofactor biosynthesis. Proteins placed by automatic annotation (unreviewed entries).

Sub-pathway: thiamine phosphate from 4-amino-2-methyl-5-diphosphomethylpyrimidine and 4-methyl-5-(2-phosphoethyl)-thiazole
Step 1 of 1: thiamine phosphate synthase (EC 2.5.1.3). Genes: thiE (PARHAE_01965, A0A3S4CJ72)
  2-(2-carboxy-4-methylthiazol-5-yl)ethyl phosphate + 4-amino-2-methyl-5-(diphosphooxymethyl)pyrimidine + 2 H(+) = thiamine phosphate + CO2 + diphosphate [RHEA:47848]
  2-[(2R,5Z)-2-carboxy-4-methylthiazol-5(2H)-ylidene]ethyl phosphate + 4-amino-2-methyl-5-(diphosphooxymethyl)pyrimidine + 2 H(+) = thiamine phosphate + CO2 + diphosphate [RHEA:47844]
  4-methyl-5-(2-phosphooxyethyl)-thiazole + 4-amino-2-methyl-5-(diphosphooxymethyl)pyrimidine + H(+) = thiamine phosphate + diphosphate [RHEA:22328]

Not placed at a step:
Member: thiazole synthase (EC 2.8.1.10). Genes: thiG (PARHAE_01966, A0A3S4GNC1)
  [ThiS sulfur-carrier protein]-C-terminal-Gly-aminoethanethioate + 2-iminoacetate + 1-deoxy-D-xylulose 5-phosphate = [ThiS sulfur-carrier protein]-C-terminal Gly-Gly + 2-[(2R,5Z)-2-carboxy-4-methylthiazol-5(2H)-ylidene]ethyl phosphate + 2 H2O + H(+) [RHEA:26297]
Other members. Genes: thiD (PARHAE_01969, A0A3S4DW98)
